Pathway: Phenazine biosynthesis - Actinoplanes missouriensis
KEGG pathway ams00405
Organism: Actinoplanes missouriensis (Prokaryotes > Bacteria > Actinomycetota > Actinoplanes)
Derived from the reference map by orthology, which does not show that the pathway is active here.
Class: Metabolism > Biosynthesis of other secondary metabolites

Reactions:
Chorismate => 2-Amino-2-deoxyisochorismate. 2-Amino-2-deoxyisochorismate + L-Glutamate <=> Chorismate + L-Glutamine (R08956, EC 2.6.1.86). Catalysed by 2-amino-4-deoxychorismate synthase: AMIS_17120.
(5S,6S)-6-Amino-5-hydroxycyclohexa-1,3-diene-1-carboxylate <=> (1R,6S)-6-Amino-5-oxocyclohex-2-ene-1-carboxylate (R09707, EC 5.3.3.17). Catalysed by trans-2,3-dihydro-3-hydroxyanthranilate isomerase: AMIS_75550.
Chorismate => Anthranilate. Chorismate + L-Glutamine <=> Anthranilate + Pyruvate + L-Glutamate (R00986, EC 4.1.3.27). Catalysed by anthranilate synthase component I: AMIS_15620.
